MapMan bin: Protein biosynthesis > aminoacyl-tRNA synthetase activities > phenylalanine-tRNA ligase
Species: Chara braunii
Database: MapMan bin assignment (PLAZA 5.0)
Identifier: 17.2.15
Parent bin: Protein biosynthesis > aminoacyl-tRNA synthetase activities

Genes assigned to this bin (1):
- CBR_g19753
